Organism: Bifidobacterium hapali. Proteins placed by automatic annotation (unreviewed entries).

Other members. Genes: BHAP_0664 (A0A261G301)

Pathway: dTDP-L-rhamnose biosynthesis (carbohydrate biosynthesis) in Bifidobacterium hapali.
